Murein Biosynthesis in Pantoea rwandensis ND04
Subsystem of EMBL GEMs Pantoea rwandensis ND04, a genome-scale metabolic model of Pantoea rwandensis ND04. It holds 12 reactions and 11 genes.
The model file names no subsystems; reactions are grouped by the subsystem or pathway that their identifiers have in BiGG, VMH, KEGG or MetaCyc, so a group may be only a fragment of its pathway.

- H2O + Two linked disacharide pentapeptide and tripeptide murein units (uncrosslinked, middle of chain) -> D-Alanine + Two linked disacharide tetrapeptide and tripeptide murein units (uncrosslinked, middle of chain) in the periplasm. Murein D,D-carboxypeptidase (murein5p3p) (periplasm) (EC 3.4.16.4), encoded by WP_038646056.1 or WP_038648327.1 or WP_038650282.1 or WP_081946740.1.
- H2O + Two linked disacharide tetrapeptide and tripeptide murein units (uncrosslinked, middle of chain) -> D-Alanine + Two linked disacharide tripeptide murein units (uncrosslinked, middle of chain) in the periplasm. Murein L,D-carboxypeptidase (murein4p3p) (periplasm) (EC 3.4.17.13), no gene assigned.
- 2 Undecaprenyl-diphospho-N-acetylmuramoyl-(N-acetylglucosamine)-L-ala-D-glu-meso-2,6-diaminopimeloyl-D-ala-D-ala [cytosol] -> 2 H+ [cytosol] + 2 Undecaprenyl diphosphate [cytosol] + Two linked disacharide pentapeptide murein units (uncrosslinked, middle of chain) [periplasm]. Murein polymerizing transglycosylase, encoded by WP_038644278.1 or WP_038645407.1 or WP_038648976.1 or WP_038649504.1 or (WP_038644278.1 and WP_038647620.1) or (WP_038645407.1 and WP_038647620.1) or (WP_038647620.1 and WP_038648976.1).
- Two linked disacharide pentapeptide murein units (uncrosslinked, middle of chain) -> D-Alanine + Two disacharide linked murein units, pentapeptide crosslinked tetrapeptide (A2pm->D-ala) (middle of chain) in the periplasm. Murein crosslinking transpeptidase 1A:(A2pm->D-ala) (periplasm), encoded by WP_038644278.1 or WP_038648321.1 or WP_038648976.1 or WP_038649080.1.
- H2O + Two disacharide linked murein units, pentapeptide crosslinked tetrapeptide (A2pm->D-ala) (middle of chain) -> D-Alanine + Two disacharide linked murein units, tetrapeptide corsslinked tetrapeptide (A2pm->D-ala) (middle of chain) in the periplasm. Murein D,D-carboxypeptidase (murein5px4p) (periplasm) (EC 3.4.16.4), encoded by WP_038646056.1 or WP_038648327.1 or WP_038650282.1 or WP_081946740.1.
- H2O + Two disacharide linked murein units, pentapeptide crosslinked tetrapeptide (A2pm->D-ala) (middle of chain) -> D-Alanyl-D-alanine + Two disacharide linked murein units, tripeptide crosslinked tetrapeptide (A2pm->D-ala) (middle of chain) in the periplasm. Murein L,D-carboxypeptidase (murein5px4p) (periplasm) (EC 3.4.17.13), no gene assigned.
- Two linked disacharide pentapeptide murein units (uncrosslinked, middle of chain) -> D-Alanyl-D-alanine + Two disacharide linked murein units, pentapeptide corsslinked tripeptide (A2pm->A2pm) (middle of chain) in the periplasm. Murein crosslinking transpeptidase 1B:(A2pm->A2pm) (periplasm), encoded by WP_038644278.1 or WP_038648976.1.
- H2O + Two linked disacharide pentapeptide murein units (uncrosslinked, middle of chain) -> D-Alanine + Two linked disacharide pentapeptide and tetrapeptide murein units (uncrosslinked, middle of chain) in the periplasm. Murein D,D-carboxypeptidase (murein5p5p) (periplasm) (EC 3.4.16.4), encoded by WP_038646056.1 or WP_038648327.1 or WP_038650282.1 or WP_081946740.1.
- H2O + Two linked disacharide pentapeptide and tetrapeptide murein units (uncrosslinked, middle of chain) -> D-Alanine + Two linked disacharide tetrapeptide murein units (uncrosslinked, middle of chain) in the periplasm. Murein D,D-carboxypeptidase (murein5p4p) (periplasm) (EC 3.4.16.4), encoded by WP_038646056.1 or WP_038648327.1 or WP_038650282.1 or WP_081946740.1.
- Undecaprenyl-diphospho-N-acetylmuramoyl-(N-acetylglucosamine)-L-ala-D-glu-meso-2,6-diaminopimeloyl-D-ala-D-ala [cytosol] + Two linked disacharide pentapeptide murein units (uncrosslinked, middle of chain) [periplasm] -> H+ [cytosol] + Undecaprenyl diphosphate [cytosol] + Three linked disacharide pentapeptide murein units (uncrosslinked, middle of chain) [periplasm]. Murein polymerizing transglycosylase 2 (three linked units), encoded by WP_038644278.1 or WP_038645407.1 or WP_038648976.1 or WP_038649504.1 or (WP_038644278.1 and WP_038647620.1) or (WP_038645407.1 and WP_038647620.1) or (WP_038647620.1 and WP_038648976.1).
- Three linked disacharide pentapeptide murein units (uncrosslinked, middle of chain) -> 2 D-Alanine + Three disacharide linked murein units (pentapeptide crosslinked tetrapeptide (A2pm->D-ala) tetrapeptide corsslinked tetrapeptide (A2pm->D-ala)) (middle of chain) in the periplasm. Murein crosslinking transpeptidase 1A:(A2pm->D-ala) (periplasm), encoded by WP_038644278.1 or WP_038648321.1 or WP_038648976.1 or WP_038649080.1.
- H2O + Three disacharide linked murein units (pentapeptide crosslinked tetrapeptide (A2pm->D-ala) tetrapeptide corsslinked tetrapeptide (A2pm->D-ala)) (middle of chain) -> D-Alanine + Three disacharide linked murein units (tetrapeptide crosslinked tetrapeptide (A2pm->D-ala) & tetrapeptide corsslinked tetrapeptide (A2pm->D-ala)) (middle of chain) in the periplasm. Murein D,D-carboxypeptidase (murein5px4px4p) (periplasm) (EC 3.4.16.4), encoded by WP_038646056.1 or WP_038648327.1 or WP_038650282.1 or WP_081946740.1.

Genes: WP_038644278.1, WP_038648321.1, WP_038648976.1, WP_038649080.1, WP_038646056.1, WP_038648327.1, WP_038650282.1, WP_081946740.1, WP_038645407.1, WP_038649504.1, WP_038647620.1